# Flavone and flavonol biosynthesis - Solanum dulcamara (climbing nightshade)
KEGG pathway sdul00944
Organism: Solanum dulcamara (climbing nightshade) (Eukaryotes > Plants > Eudicots > Nightshade family)
Projected from a reference pathway through KEGG orthologs, so not all of it need apply to this organism.
Class: Metabolism > Biosynthesis of other secondary metabolites

[Reactions]
Apigenin => Luteolin. Apigenin + [Reduced NADPH---hemoprotein reductase] + Oxygen <=> Luteolin + [Oxidized NADPH---hemoprotein reductase] + H2O (R06537, EC 1.14.14.81, 1.14.14.82). Catalysed by flavonoid 3'-monooxygenase: 129895184; flavonoid 3',5'-hydroxylase: 129904207.
Kaempferol => Quercetin. Kaempferol + [Reduced NADPH---hemoprotein reductase] + Oxygen <=> Quercetin + [Oxidized NADPH---hemoprotein reductase] + H2O (R06538, EC 1.14.14.81, 1.14.14.82). Catalysed by flavonoid 3'-monooxygenase: 129895184; flavonoid 3',5'-hydroxylase: 129904207.
Isoquercitrin => Rutin. Isoquercitrin + UDP-L-rhamnose <=> Rutin + UDP (R04900, EC 2.4.1.159). Catalysed by flavonol-3-O-glucoside L-rhamnosyltransferase: 129882623.
Quercetin => Myricetin. Quercetin + [Reduced NADPH---hemoprotein reductase] + Oxygen <=> Myricetin + [Oxidized NADPH---hemoprotein reductase] + H2O (R10258, EC 1.14.14.81). Catalysed by flavonoid 3',5'-hydroxylase: 129904207.
Kaempferol 3-O-glucoside => Kaempferol-3-O-rutinoside. Kaempferol 3-O-glucoside + UDP-L-rhamnose <=> Kaempferol-3-O-rutinoside + UDP (R12046, EC 2.4.1.159). Catalysed by flavonol-3-O-glucoside L-rhamnosyltransferase: 129882623.
Kaempferol => Kaempferol-3-O-galactoside. Kaempferol + UDP-alpha-D-galactose <=> Kaempferol-3-O-galactoside + UDP (R06808, EC 2.4.1.234). Catalysed by kaempferol 3-O-beta-D-galactosyltransferase: 129891631.
